Pathway: PI3K-Akt signaling pathway - Globicephala melas (long-finned pilot whale)
KEGG pathway gmf04151
Organism: Globicephala melas (long-finned pilot whale) (Eukaryotes > Animals > Mammals > Artiodactyla)
Genes are placed on KEGG's reference pathway by orthology. The organism may not use every step.
Class: Environmental Information Processing > Signal transduction

The phosphatidylinositol 3' -kinase(PI3K)-Akt signaling pathway is activated by many types of cellular stimuli or toxic insults and regulates fundamental cellular functions such as transcription, translation, proliferation, growth, and survival. The binding of growth factors to their receptor tyrosine kinase (RTK) or G protein-coupled receptors (GPCR) stimulates class Ia and Ib PI3K isoforms, respectively. PI3K catalyzes the production of phosphatidylinositol-3,4,5-triphosphate (PIP3) at the cell membrane. PIP3 in turn serves as a second messenger that helps to activate Akt. Once active, Akt can control key cellular processes by phosphorylating substrates involved in apoptosis, protein synthesis, metabolism, and cell cycle.

## Interactions and regulation (reference wiring, genes placed by orthology)
Key: -> activation, -| inhibition, => induced expression, =| repressed expression, --- binding, -+- dissociation, ..> indirect effect, -/- lost interaction, ... state change.
STK11 -> PRKAA2/PRKAA1
PRKAA2/PRKAA1 -> the complex of TSC2 + TSC1
the complex of TSC2 + TSC1 -| RHEB
RHEB -> the complex of RPTOR + MTOR + MLST8
the complex of RPTOR + MTOR + MLST8 -| EIF4EBP1 (phosphorylation)
EIF4EBP1 -| EIF4E1B/EIF4E/EIF4E2
AMP -> PRKAA2/PRKAA1
DDIT4 -> the complex of TSC2 + TSC1 (indirect effect)
MTOR -> RPS6KB2/RPS6KB1 (phosphorylation)
RPS6KB2/RPS6KB1 -> EIF4B; RPS6 group (RPS6, 115841473 [RP-S6e], 115848294 [RP-S6e], 115852541 [RP-S6e], 115854709 [RP-S6e], 115857986 [RP-S6e], 115863810 [RP-S6e]) (phosphorylation)
EGF group (EGF, TGFA, EREG, AREG, FGF1, FGF2, FGF18, FGF17, FGF4, FGF3, FGF6, FGF7, FGF22, FGF16, FGF8, FGF5, FGF10, FGF9, FGF20, FGF21, FGF23, NGF, BDNF, NTF3, NTF4, INS, IGF1, IGF2, PDGFA, PDGFB, PDGFD, PDGFC, CSF1, KITLG, FLT3LG, VEGFB, PGF, VEGFC, HGF, ANGPT1, ANGPT2, ANGPT4, EFNA4, EFNA3, EFNA1, EFNA2, EFNA5, GDNF, NRTN, ARTN, PSPN) -> EGFR group (EGFR, ERBB2, ERBB3, ERBB4, FGFR1, FGFR2, FGFR3, FGFR4, NGFR, NTRK1, INSR, IGF1R, PDGFRA, PDGFRB, CSF1R, KIT, FLT3, FLT1, FLT4, KDR, MET, TEK, EPHA2, RET)
EGFR group -> GRB2; IRS1
GRB2 -> SOS2/SOS1/115853210 [SOS]
SOS2/SOS1/115853210 [SOS] -> HRAS/KRAS/NRAS
HRAS/KRAS/NRAS -> RAF1; PIK3CA group (PIK3CA, PIK3CB, PIK3CD, PIK3R1, PIK3R3, PIK3R2)
RAF1 -> MAP2K1/MAP2K2 (phosphorylation)
MAP2K1/MAP2K2 -> MAPK1/MAPK3 (phosphorylation)
PIK3CA group -> Phosphatidylinositol-3,4,5-trisphosphate
Phosphatidylinositol-3,4,5-trisphosphate -> PDPK1; AKT3/AKT2/AKT1
PDPK1 -> RPS6KB2/RPS6KB1; PRKCA; PKN1/PKN2; SGK1 group (SGK1, SGK2, SGK3, 115866971 [SGK1]); AKT3/AKT2/AKT1 (phosphorylation)
AKT3/AKT2/AKT1 -> NOS3; CREB1 group (CREB1, ATF2, ATF4, CREB3L4, CREB3L2, CREB3L1, CREB3L3, CREB3, CREB5, ATF6B); IKBKG/CHUK/IKBKB; MDM2 (phosphorylation)
AKT3/AKT2/AKT1 -| RAF1; GSK3B; CDKN1A; CDKN1B; FOXO3; BAD; CASP9; the complex of TSC2 + TSC1; NR4A1 (phosphorylation)
AKT3/AKT2/AKT1 is linked to BRCA1 (relation type not given)
GSK3B -| GYS2/GYS1; MYC; CCND1 (phosphorylation)
CDKN1B -| the complex of CDK2/CDK4/CDK6 + CCND1 group (CCND1, CCND2, CCND3, CCNE2, CCNE1)
CDKN1A -| the complex of CDK2/CDK4/CDK6 + CCND1 group
BAD -| BCL2L1/115851257 [BCL2L1]; BCL2
FOXO3 => CDKN1B; RBL2; PCK1/PCK2; G6PC1/G6PC3/G6PC2; FASLG; BCL2L11
NR4A1 -| RXRA; BCL2
IKBKG/CHUK/IKBKB -> NFKB1/RELA (indirect effect)
NFKB1/RELA => BCL2L1/115851257 [BCL2L1]; MYB
CREB1 group => BCL2; MCL1
MDM2 -| TP53
IRS1 -> PIK3CA group
TLR2/TLR4 -> RAC1
RAC1 -> PIK3CA group
PPP2CB group (PPP2CB, PPP2CA, PPP2R1B, PPP2R1A, PPP2R2D, PPP2R2B, PPP2R2C, PPP2R2A, PPP2R3B, PPP2R3C, PPP2R3A, PPP2R5B, PPP2R5E, PPP2R5D, PPP2R5A, PPP2R5C) -| AKT3/AKT2/AKT1 (dephosphorylation)
PRL group (PRL, IL2, IL3, IL6, IL4, IL7, IFNB1, EPO, CSF3, 115845417 [GH], 115839003 [IFNA], 132597485 [IFNA], 132597487 [IFNA]) -> the complex of GHR group (GHR, PRLR, OSMR, IL2RA, IL2RB, IL2RG, IL3RA, IL6R, IL4R, IL7R, IFNAR1, IFNAR2, CSF3R) + JAK1/JAK3/115863861 [JAK2]
the complex of CD19 + PIK3AP1 -> PIK3CA group
SYK -> CD19 (phosphorylation)
JAK1/JAK3/115863861 [JAK2] -> PIK3CA group
THEM4 -| AKT3/AKT2/AKT1
VWF group (VWF, THBS1, THBS3, THBS4, THBS2, COMP, LAMC1, LAMB1, LAMA1, LAMA2, FN1, COL1A1, COL1A2, COL2A1, COL4A3, COL4A4, COL4A5, COL4A6, COL4A2, COL4A1, COL6A1, COL6A2, COL6A3, COL6A5, COL9A3, COL9A1, COL9A2, LAMA5, LAMA3, LAMA4, LAMB2, LAMB3, LAMB4, LAMC2, LAMC3, CHAD, RELN, SPP1, VTN, TNXB, TNC, TNR, TNN, IBSP, 115863489 [COL6A]) -> the complex of ITGA2B group (ITGA2B, ITGA1, ITGA2, ITGA3, ITGA4, ITGA5, ITGA6, ITGAV, ITGA7, ITGA8, ITGA9, ITGA10, ITGA11) + ITGB1 group (ITGB1, ITGB3, ITGB4, ITGB5, ITGB6, ITGB7, ITGB8) + PTK2
PTK2 -> PIK3CA group
MAGI1/MAGI2 -> PTEN
PTEN -| Phosphatidylinositol-3,4,5-trisphosphate (dephosphorylation)
the complex of HSP90AB1/HSP90AA1/HSP90B1 + CDC37 -> AKT3/AKT2/AKT1
CRTC2 -> AKT3/AKT2/AKT1 (phosphorylation)
PHLPP2/PHLPP1 -| AKT3/AKT2/AKT1 (dephosphorylation)
TCL1A/MTCP1 -> AKT3/AKT2/AKT1
YWHAB group (YWHAB, YWHAQ, YWHAZ, YWHAE, YWHAH, YWHAG) -| FOXO3; BAD
the complex of GNB1 group (GNB1, GNB2, GNB4, GNB5, GNG3, GNG4, GNG5, GNG7, GNG8, GNG10, GNG12, GNG14, GNG13, GNGT2, 115853693 [GNG11], 115853512 [GNGT1]) + F2R group (F2R, CHRM1, CHRM2, LPAR1, LPAR2, LPAR3, LPAR4, LPAR5, LPAR6) -> PIK3CG/PIK3R5/PIK3R6
PIK3CG/PIK3R5/PIK3R6 -> Phosphatidylinositol-3,4,5-trisphosphate

## Genes
GYS2 (115844343): glycogen synthase [K00693; EC 2.4.1.11]
GYS1 (115862183): glycogen synthase [K00693; EC 2.4.1.11]
PIK3CA (115856680): (RefSeq) phosphatidylinositol 4,5-bisphosphate 3-kinase catalytic subunit alpha isoform [K00922; EC 2.7.1.153]
PIK3CB (115862047): (RefSeq) phosphatidylinositol 4,5-bisphosphate 3-kinase catalytic subunit beta isoform isoform X1 [K00922; EC 2.7.1.153]
PIK3CD (115864996): (RefSeq) phosphatidylinositol 4,5-bisphosphate 3-kinase catalytic subunit delta isoform isoform X1 [K00922; EC 2.7.1.153]
G6PC1 (115843700): glucose-6-phosphatase [K01084; EC 3.1.3.9]
G6PC3 (115848271): glucose-6-phosphatase [K01084; EC 3.1.3.9]
G6PC2 (115848798): glucose-6-phosphatase [K01084; EC 3.1.3.9]
PTEN (115857731): phosphatidylinositol-3,4,5-trisphosphate 3-phosphatase and dual-specificity protein phosphatase PTEN [K01110; EC 3.1.3.16, 3.1.3.48, 3.1.3.67]
PCK1 (115844493): phosphoenolpyruvate carboxykinase (GTP) [K01596; EC 4.1.1.32]
PCK2 (115852137): phosphoenolpyruvate carboxykinase (GTP) [K01596; EC 4.1.1.32]
CDK4 (115858543): cyclin-dependent kinase 4 [K02089; EC 2.7.11.22]
CDK6 (115853701): cyclin-dependent kinase 6 [K02091; EC 2.7.11.22]
BAD (115840597): Bcl-2-antagonist of cell death [K02158]
BCL2 (115859314): apoptosis regulator Bcl-2 [K02161]
CDK2 (115858619): cyclin-dependent kinase 2 [K02206; EC 2.7.11.22]
MCL1 (115846970): myeloid leukemia cell differntiation protein MCL-1 [K02539]
NFKB1 (115846416): nuclear factor NF-kappa-B p105 subunit [K02580]
NGF (115859791): nerve growth factor, beta [K02582]
NGFR (115843753): tumor necrosis factor receptor superfamily member 16 [K02583]
PIK3R1 (115846155): (RefSeq) phosphatidylinositol 3-kinase regulatory subunit alpha isoform X1 [K02649]
PIK3R3 (115860360): (RefSeq) phosphatidylinositol 3-kinase regulatory subunit gamma isoform X1 [K02649]
PIK3R2 (115865378): (RefSeq) phosphatidylinositol 3-kinase regulatory subunit beta isoform X1 [K02649]
PRKCA (115842743): (RefSeq) protein kinase C alpha type [K02677; EC 2.7.11.13]
HRAS (115849552): (RefSeq) GTPase HRas isoform X1 [K02833]
115841473: small ribosomal subunit protein eS6-like [K02991]
RPS6 (115843996): (RefSeq) small ribosomal subunit protein eS6 [K02991]
115848294: small ribosomal subunit protein eS6-like [K02991]
115852541: small ribosomal subunit protein eS6-like [K02991]
115854709: small ribosomal subunit protein eS6-like [K02991]
115857986: LOW QUALITY PROTEIN: small ribosomal subunit protein eS6-like [K02991]
115863810: small ribosomal subunit protein eS6-like [K02991]
GSK3B (115853832): glycogen synthase kinase 3 beta [K03083; EC 2.7.11.26]
SOS2 (115852266): son of sevenless [K03099]
115853210: son of sevenless [K03099]
SOS1 (115854101): son of sevenless [K03099]
NTRK1 (115844700): neurotrophic tyrosine kinase receptor type 1 [K03176; EC 2.7.10.1]
EIF4B (115858701): translation initiation factor 4B [K03258]
EIF4E1B (115847242): translation initiation factor 4E [K03259]
EIF4E (115858070): translation initiation factor 4E [K03259]
EIF4E2 (115861151): translation initiation factor 4E [K03259]
PPP2R1B (115842119): serine/threonine-protein phosphatase 2A regulatory subunit A [K03456]
PPP2R1A (115847698): serine/threonine-protein phosphatase 2A regulatory subunit A [K03456]
VWF (115841059): von Willebrand factor [K03900]
F2R (115846881): coagulation factor II (thrombin) receptor [K03914]
HSP90AB1 (115860643): (RefSeq) heat shock protein HSP 90-beta [K04079]
HSP90AA1 (115867224): (RefSeq) heat shock protein HSP 90-alpha [K04079]
CHRM1 (115840366): muscarinic acetylcholine receptor M1 [K04129]
CHRM2 (115851719): muscarinic acetylcholine receptor M2 [K04130]
LPAR6 (115866630): lysophosphatidic acid receptor 6 [K04273]
LPAR4 (115848729): lysophosphatidic acid receptor 4 [K04275]
LPAR1 (115854594): lysophosphatidic acid receptor 1 [K04289]
LPAR2 (115865326): lysophosphatidic acid receptor 2 [K04291]
LPAR3 (115858313): lysophosphatidic acid receptor 3 [K04294]
GNG12 (115858246): guanine nucleotide-binding protein G(I)/G(S)/G(O) subunit gamma-12 [K04347]
GNG14 (115865304): guanine nucleotide-binding protein G(I)/G(S)/G(O) subunit gamma-12 [K04347]
PPP2R2D (115839858): serine/threonine-protein phosphatase 2A regulatory subunit B [K04354]
PPP2R2B (115844207): serine/threonine-protein phosphatase 2A regulatory subunit B [K04354]
PPP2R2C (115846421): serine/threonine-protein phosphatase 2A regulatory subunit B [K04354]
PPP2R2A (115864915): serine/threonine-protein phosphatase 2A regulatory subunit B [K04354]
BDNF (115857612): brain-derived neurotrophic factor [K04355]
NTF3 (115841061): neurotrophin 3 [K04356]
EGF (115857342): epidermal growth factor [K04357]
FGF18 (115838736): (RefSeq) fibroblast growth factor 18 [K04358]
FGF17 (115840137): (RefSeq) fibroblast growth factor 17 isoform X1 [K04358]
FGF4 (115840344): (RefSeq) fibroblast growth factor 4 [K04358]
FGF3 (115840690): (RefSeq) fibroblast growth factor 3 [K04358]
FGF6 (115840943): (RefSeq) fibroblast growth factor 6 [K04358]
FGF7 (115845133): (RefSeq) fibroblast growth factor 7 [K04358]
FGF22 (115846671): (RefSeq) LOW QUALITY PROTEIN: fibroblast growth factor 22 [K04358]
FGF16 (115848728): (RefSeq) fibroblast growth factor 16 [K04358]
FGF8 (115858005): (RefSeq) fibroblast growth factor 8 isoform X1 [K04358]
FGF5 (115864426): (RefSeq) fibroblast growth factor 5 isoform X1 [K04358]
FGF10 (115866477): (RefSeq) fibroblast growth factor 10 [K04358]
FGF9 (115866588): (RefSeq) fibroblast growth factor 9 [K04358]
FGF20 (115867734): (RefSeq) fibroblast growth factor 20 [K04358]
PDGFA (115849594): (RefSeq) platelet-derived growth factor subunit A [K04359]
EGFR (115860975): epidermal growth factor receptor [K04361; EC 2.7.10.1]
FGFR1 (115840502): (RefSeq) fibroblast growth factor receptor 1 isoform X4 [K04362; EC 2.7.10.1]
PDGFRA (115865632): platelet-derived growth factor receptor alpha [K04363; EC 2.7.10.1]
GRB2 (115842619): (RefSeq) growth factor receptor-bound protein 2 isoform X1 [K04364]
RAF1 (115844121): RAF proto-oncogene serine/threonine-protein kinase [K04366; EC 2.7.11.1]
MAP2K1 (115862891): mitogen-activated protein kinase kinase 1 [K04368; EC 2.7.12.2]
MAP2K2 (115865036): mitogen-activated protein kinase kinase 2 [K04369; EC 2.7.12.2]
MAPK1 (115841907): mitogen-activated protein kinase 1/3 [K04371; EC 2.7.11.24]
MAPK3 (115861165): mitogen-activated protein kinase 1/3 [K04371; EC 2.7.11.24]
ATF4 (115852776): cyclic AMP-dependent transcription factor ATF-4 [K04374]
MYC (115863233): Myc proto-oncogene protein [K04377]
PPP2CB (115840112): (RefSeq) serine/threonine-protein phosphatase 2A catalytic subunit beta isoform [K04382; EC 3.1.3.16]
PPP2CA (138842623): (RefSeq) serine/threonine-protein phosphatase 2A catalytic subunit alpha isoform [K04382; EC 3.1.3.16]
FASLG (115863129): tumor necrosis factor ligand superfamily member 6 [K04389]
RAC1 (115846836): (RefSeq) ras-related C3 botulinum toxin substrate 1 [K04392]
CASP9 (115864256): caspase 9 [K04399; EC 3.4.22.62]
115863861: Janus kinase 2 [K04447; EC 2.7.10.2]
ATF2 (115849812): cyclic AMP-dependent transcription factor ATF-2 [K04450]
TP53 (115855875): tumor protein p53 [K04451]
AKT3 (115859512): RAC serine/threonine-protein kinase [K04456; EC 2.7.11.1]
AKT2 (115862431): RAC serine/threonine-protein kinase [K04456; EC 2.7.11.1]
AKT1 (115867161): RAC serine/threonine-protein kinase [K04456; EC 2.7.11.1]
NR4A1 (115849976): nuclear receptor subfamily 4 group A member 1 [K04465]
CHUK (115857890): inhibitor of nuclear factor kappa-B kinase subunit alpha [K04467; EC 2.7.11.10]
CCND1 (115840411): G1/S-specific cyclin-D1 [K04503]
INS (115840340): insulin [K04526]
INSR (115865114): insulin receptor [K04527; EC 2.7.10.1]
GNB1 (115865985): guanine nucleotide-binding protein G(I)/G(S)/G(T) subunit beta-1 [K04536]
GNB2 (115846800): guanine nucleotide-binding protein G(I)/G(S)/G(T) subunit beta-2 [K04537]
GNB4 (115856659): guanine nucleotide-binding protein subunit beta-4 [K04538]
GNB5 (115864751): guanine nucleotide-binding protein subunit beta-5 [K04539]
GNG3 (115840632): guanine nucleotide-binding protein G(I)/G(S)/G(O) subunit gamma-3 [K04540]
GNG4 (115843514): guanine nucleotide-binding protein G(I)/G(S)/G(O) subunit gamma-4 [K04541]
GNG5 (115858310): guanine nucleotide-binding protein G(I)/G(S)/G(O) subunit gamma-5 [K04542]
GNG7 (115846726): guanine nucleotide-binding protein G(I)/G(S)/G(O) subunit gamma-7 [K04543]
GNG8 (115862262): guanine nucleotide-binding protein G(I)/G(S)/G(O) subunit gamma-8 [K04544]
GNG10 (115854589): guanine nucleotide-binding protein G(I)/G(S)/G(O) subunit gamma-10 [K04545]
115853693: guanine nucleotide-binding protein G(I)/G(S)/G(O) subunit gamma-11 [K04546]
GNG13 (115861461): guanine nucleotide-binding protein G(I)/G(S)/G(O) subunit gamma-13 [K04547]
115853512: guanine nucleotide-binding protein G(T) subunit gamma-T1 [K04548]
GNGT2 (115843661): guanine nucleotide-binding protein G(I)/G(S)/G(O) subunit gamma-T2 [K04549]
BCL2L1 (115839362): Bcl-2-like 1 (apoptosis regulator Bcl-X) [K04570]
115851257: Bcl-2-like 1 (apoptosis regulator Bcl-X) [K04570]
THBS3 (115844781): (RefSeq) thrombospondin-3 isoform X1 [K04659]
THBS4 (115847143): (RefSeq) thrombospondin-4 [K04659]
THBS2 (115851231): (RefSeq) thrombospondin-2 isoform X1 [K04659]
COMP (115865352): (RefSeq) cartilage oligomeric matrix protein isoform X2 [K04659]
RPS6KB2 (115840455): ribosomal protein S6 kinase beta [K04688; EC 2.7.11.1]
RPS6KB1 (115866357): ribosomal protein S6 kinase beta [K04688; EC 2.7.11.1]
RELA (115840531): transcription factor p65 [K04735]
IL3 (115860003): (RefSeq) interleukin-3 [K04736]
IL3RA (115842357): interleukin 3 receptor alpha [K04737]
IL6R (115844582): interleukin 6 receptor [K05055]
OSMR (115866516): oncostatin M receptor [K05057]
CSF3R (115859759): granulocyte colony-stimulating factor receptor [K05061]
IL2RA (115842207): interleukin 2 receptor alpha [K05068]
IL2RB (115852841): interleukin 2 receptor beta [K05069]
IL2RG (115849491): interleukin 2 receptor gamma [K05070]
IL4R (115861126): interleukin 4 receptor [K05071]
IL7R (115845579): interleukin 7 receptor [K05072]
GHR (115866494): growth hormone receptor [K05080]
PRLR (115845608): prolactin receptor [K05081]
ERBB2 (115843743): receptor tyrosine-protein kinase erbB-2 [K05083; EC 2.7.10.1]
ERBB3 (115858601): receptor tyrosine-protein kinase erbB-3 [K05084; EC 2.7.10.1]
ERBB4 (115851238): receptor tyrosine-protein kinase erbB-4 [K05085; EC 2.7.10.1]
IGF1R (115861920): insulin-like growth factor 1 receptor [K05087; EC 2.7.10.1]
PDGFRB (115840755): platelet-derived growth factor receptor beta [K05089; EC 2.7.10.1]
CSF1R (115840753): macrophage colony-stimulating factor 1 receptor [K05090; EC 2.7.10.1]
KIT (115865639): proto-oncogene tyrosine-protein kinase Kit [K05091; EC 2.7.10.1]
FLT3 (115866761): fms-related tyrosine kinase 3 [K05092; EC 2.7.10.1]
FGFR2 (115843444): (RefSeq) fibroblast growth factor receptor 2 isoform X1 [K05093; EC 2.7.10.1]
FGFR3 (115863670): fibroblast growth factor receptor 3 [K05094; EC 2.7.10.1]
FGFR4 (115847222): fibroblast growth factor receptor 4 [K05095; EC 2.7.10.1]
FLT1 (115866758): FMS-like tyrosine kinase 1 [K05096; EC 2.7.10.1]
FLT4 (115846214): FMS-like tyrosine kinase 4 [K05097; EC 2.7.10.1]
KDR (115865640): kinase insert domain protein receptor [K05098; EC 2.7.10.1]
MET (115853870): proto-oncogene tyrosine-protein kinase Met [K05099; EC 2.7.10.1]
EPHA2 (115864009): Eph receptor A2 [K05103; EC 2.7.10.1]
TEK (115839025): endothelial-specific receptor tyrosine kinase [K05121; EC 2.7.10.1]
RET (115845745): proto-oncogene tyrosine-protein kinase Ret [K05126; EC 2.7.10.1]
IFNAR1 (115865777): interferon receptor 1 [K05130]
IFNAR2 (115865775): interferon receptor 2 [K05131]
IL6 (115853602): interleukin 6 [K05405]
115839003: interferon alpha-1 [K05414]
132597485: interferon alpha-4-like [K05414]
132597487: interferon alpha-1-like [K05414]
IFNB1 (115844022): interferon beta [K05415]
CSF3 (115843684): granulocyte colony-stimulating factor [K05423]
IL2 (115857330): (RefSeq) interleukin-2 [K05429]
IL4 (115860150): (RefSeq) interleukin-4 [K05430]
IL7 (115843286): (RefSeq) interleukin-7 isoform X1 [K05431]
EPO (115846802): erythropoietin [K05437]
115845417: growth hormone [K05438]
PRL (115866025): prolactin [K05439]
VEGFC (115838774): vascular endothelial growth factor C/D [K05449]
PDGFD (115841628): platelet derived growth factor C/D [K05450]
PDGFC (115858148): platelet derived growth factor C/D [K05450]
GDNF (115866520): glial cell derived neurotrophic factor [K05452]
CSF1 (115859705): macrophage colony-stimulating factor 1 [K05453]
FLT3LG (115862159): fms-related tyrosine kinase 3 ligand [K05454]
IGF1 (115852931): insulin-like growth factor 1 [K05459]
HGF (115840849): (RefSeq) hepatocyte growth factor [K05460]
KITLG (115853053): KIT ligand [K05461]
EFNA4 (115844550): (RefSeq) ephrin-A4 [K05462]
EFNA3 (115844551): (RefSeq) ephrin-A3 isoform X1 [K05462]
EFNA1 (115844553): (RefSeq) ephrin-A1 isoform X2 [K05462]
EFNA2 (115846648): (RefSeq) ephrin-A2 [K05462]
EFNA5 (115860265): (RefSeq) ephrin-A5 isoform X1 [K05462]
ANGPT1 (115856660): angiopoietin 1 [K05465]
ANGPT2 (115838902): angiopoietin 2 [K05466]
ANGPT4 (115839380): angiopoietin 4 [K05467]
MAGI2 (115840860): atrophin-1 interacting protein 1 [K05629]
MAGI1 (115859060): atrophin-1 interacting protein 3 (BAI1-associated protein 1) [K05631]
LAMC1 (115848439): laminin, gamma 1 [K05635]
LAMB1 (115860888): laminin, beta 1 [K05636]
LAMA1 (115841991): laminin, alpha 1/2 [K05637]
LAMA2 (115851457): laminin, alpha 1/2 [K05637]
FN1 (115851043): (RefSeq) fibronectin [K05717]
ITGB1 (115842272): (RefSeq) integrin beta-1 [K05719]
PTK2 (115863277): focal adhesion kinase 1 [K05725; EC 2.7.10.2]
SYK (115840080): spleen tyrosine kinase [K05855; EC 2.7.10.2]
CREB1 (115851483): cyclic AMP-responsive element-binding protein 1 [K05870]
PKN1 (115865245): serine/threonine-protein kinase N1 [K06071; EC 2.7.11.13]
COL1A1 (115843597): (RefSeq) collagen alpha-1(I) chain [K06236]
COL1A2 (115853690): (RefSeq) collagen alpha-2(I) chain [K06236]
COL4A3 (115839388): (RefSeq) collagen alpha-3(IV) chain [K06237]
COL4A4 (115839474): (RefSeq) collagen alpha-4(IV) chain [K06237]
COL4A5 (115841634): (RefSeq) collagen alpha-5(IV) chain isoform X1 [K06237]
COL4A6 (115841660): (RefSeq) collagen alpha-6(IV) chain [K06237]
COL4A2 (115853360): (RefSeq) collagen alpha-2(IV) chain [K06237]
COL4A1 (115853361): (RefSeq) collagen alpha-1(IV) chain isoform X1 [K06237]
COL6A1 (115841567): (RefSeq) collagen alpha-1(VI) chain [K06238]
COL6A2 (115841571): (RefSeq) collagen alpha-2(VI) chain isoform X1 [K06238]
COL6A3 (115856925): (RefSeq) collagen alpha-3(VI) chain isoform X1 [K06238]
COL6A5 (115863488): (RefSeq) collagen alpha-5(VI) chain [K06238]
115863489: collagen alpha-6(VI) chain [K06238]
LAMA5 (115844478): laminin, alpha 3/5 [K06240]
LAMA3 (115845044): laminin, alpha 3/5 [K06240]
LAMA4 (115866909): laminin, alpha 4 [K06241]
LAMB2 (115858841): laminin, beta 2 [K06243]
LAMB3 (115861792): laminin, beta 3 [K06244]
LAMB4 (115861015): laminin, beta 4 [K06245]
LAMC2 (115848440): laminin, gamma 2 [K06246]
LAMC3 (115842982): laminin, gamma 3 [K06247]
CHAD (115843639): chondroadherin [K06248]
RELN (115840882): reelin [K06249; EC 3.4.21.-]
SPP1 (115858109): secreted phosphoprotein 1 [K06250]
VTN (115856067): (RefSeq) vitronectin isoform X1 [K06251]
TNXB (115849434): (RefSeq) tenascin-X isoform X4 [K06252]
TNC (115854542): (RefSeq) tenascin isoform X1 [K06252]
TNR (115863013): (RefSeq) tenascin-R [K06252]
TNN (115863017): (RefSeq) tenascin-N [K06252]
IBSP (115858182): integrin binding sialoprotein [K06253]
PDPK1 (115848076): (RefSeq) 3-phosphoinositide-dependent protein kinase 1 isoform X1 [K06276; EC 2.7.11.1]
CD19 (115861141): B-lymphocyte antigen CD19 [K06465]
ITGA2B (115848303): integrin alpha 2B [K06476]
ITGA1 (115866466): integrin alpha 1 [K06480]
ITGA2 (115866463): integrin alpha 2 [K06481]
ITGA3 (115843801): integrin alpha 3 [K06482]
ITGA4 (115849358): integrin alpha 4 [K06483]
ITGA5 (115858640): integrin alpha 5 [K06484]
ITGA6 (115850146): integrin alpha 6 [K06485]
ITGAV (115849174): (RefSeq) integrin alpha-V isoform X2 [K06487]
ITGB3 (115849108): (RefSeq) integrin beta-3 [K06493]
ITGB4 (115842629): integrin beta 4 [K06525]
ITGA7 (115858633): integrin alpha 7 [K06583]
ITGA8 (115840015): integrin alpha 8 [K06584]
ITGA9 (115838891): integrin alpha 9 [K06585]
ITGA10 (115859864): integrin alpha 10 [K06586]
ITGA11 (115862870): integrin alpha 11 [K06587]
ITGB5 (115854502): (RefSeq) integrin beta-5 [K06588]
ITGB6 (115851024): integrin beta 6 [K06589]
ITGB7 (115858691): integrin beta 7 [K06590]
ITGB8 (115853612): integrin beta 8 [K06591]
CDKN1B (115844405): cyclin-dependent kinase inhibitor 1B [K06624]
CDKN1A (115860762): cyclin-dependent kinase inhibitor 1A [K06625]
CCNE2 (115856548): G1/S-specific cyclin-E1 [K06626]
CCNE1 (115862540): G1/S-specific cyclin-E1 [K06626]
YWHAE (115855997): 14-3-3 protein epsilon [K06630]
MDM2 (115858475): (RefSeq) E3 ubiquitin-protein ligase Mdm2 [K06643; EC 2.3.2.27]
PRKAA2 (115860465): (RefSeq) 5'-AMP-activated protein kinase catalytic subunit alpha-2 isoform X1 [K07198; EC 2.7.11.31]
PRKAA1 (115866503): (RefSeq) 5'-AMP-activated protein kinase catalytic subunit alpha-1 isoform X1 [K07198; EC 2.7.11.31]
MTOR (115864626): (RefSeq) serine/threonine-protein kinase mTOR [K07203; EC 2.7.11.1]
RPTOR (115845406): (RefSeq) regulatory-associated protein of mTOR [K07204]
EIF4EBP1 (115840421): eukaryotic translation initiation factor 4E binding protein 1 [K07205]
TSC1 (115842958): tuberous sclerosis 1 [K07206]
TSC2 (115848084): tuberous sclerosis 2 [K07207]
RHEB (115851869): Ras homolog enriched in brain [K07208]
IKBKB (115840814): inhibitor of nuclear factor kappa-B kinase subunit beta [K07209; EC 2.7.11.10]
IKBKG (115850280): inhibitor of nuclear factor kappa-B kinase subunit gamma [K07210]
STK11 (115846641): serine/threonine-protein kinase 11 [K07298; EC 2.7.11.1]
KRAS (115839163): (RefSeq) GTPase KRas isoform X2 [K07827]
NRAS (115859783): (RefSeq) GTPase NRas [K07828]
COL9A3 (115844510): collagen type IX alpha [K08131]
COL9A1 (115854746): collagen type IX alpha [K08131]
COL9A2 (115859276): collagen type IX alpha [K08131]
MLST8 (115848173): (RefSeq) target of rapamycin complex subunit LST8 isoform X1 [K08266]
DDIT4 (115856357): DNA-damage-inducible transcript 4 [K08270]
LPAR5 (115841034): lysophosphatidic acid receptor 5 [K08390]
RXRA (115842941): retinoid X receptor alpha [K08524]
TGFA (115864085): transforming growth factor, alpha [K08774]
CREB5 (115853780): cyclic AMP-responsive element-binding protein 5 [K09047]
CREB3L4 (115844587): cyclic AMP-responsive element-binding protein 3 [K09048]
CREB3L2 (115851727): cyclic AMP-responsive element-binding protein 3 [K09048]
CREB3L1 (115857496): cyclic AMP-responsive element-binding protein 3 [K09048]
CREB3L3 (115865034): cyclic AMP-responsive element-binding protein 3 [K09048]
CREB3 (115867833): cyclic AMP-responsive element-binding protein 3 [K09048]
ATF6B (115849419): cyclic AMP-dependent transcription factor ATF-6 beta [K09049]
FOXO3 (115866953): forkhead box protein O3 [K09408]
MYB (115851419): transcriptional activator Myb [K09420]
HSP90B1 (115852914): (RefSeq) endoplasmin [K09487]
CDC37 (115865190): (RefSeq) hsp90 co-chaperone Cdc37 isoform X1 [K09554]
AREG (115864418): (RefSeq) amphiregulin [K09782]
EREG (115864325): epiregulin [K09784]
CCND2 (115841069): G1/S-specific cyclin-D2 [K10151]
CCND3 (115860702): G1/S-specific cyclin-D3 [K10152]
TLR2 (115864496): (RefSeq) toll-like receptor 2 [K10159]
TLR4 (115854536): (RefSeq) toll-like receptor 4 isoform X1 [K10160]
TCL1A (115867097): T-cell leukemia/lymphoma 1A [K10167]
BRCA1 (115843746): breast cancer type 1 susceptibility protein [K10605; EC 2.3.2.27]
JAK1 (115858221): Janus kinase 1 [K11217; EC 2.7.10.2]
JAK3 (115865389): Janus kinase 3 [K11218; EC 2.7.10.2]
PPP2R3B (115842414): serine/threonine-protein phosphatase 2A regulatory subunit B'' [K11583]
PPP2R3C (115852213): serine/threonine-protein phosphatase 2A regulatory subunit B'' [K11583]
PPP2R3A (115862067): serine/threonine-protein phosphatase 2A regulatory subunit B'' [K11583]
PPP2R5B (115840568): serine/threonine-protein phosphatase 2A regulatory subunit B' [K11584]
PPP2R5E (115852377): serine/threonine-protein phosphatase 2A regulatory subunit B' [K11584]
PPP2R5D (115860674): serine/threonine-protein phosphatase 2A regulatory subunit B' [K11584]
PPP2R5A (115861822): serine/threonine-protein phosphatase 2A regulatory subunit B' [K11584]
PPP2R5C (115867227): serine/threonine-protein phosphatase 2A regulatory subunit B' [K11584]
PIK3AP1 (115857831): phosphoinositide 3-kinase adapter protein 1 [K12230]
NTF4 (115862181): neurotrophin 4 [K12457]
NOS3 (115851851): nitric-oxide synthase, endothelial [K13242; EC 1.14.13.39]
SGK1 (115850827): serum/glucocorticoid-regulated kinase 1 [K13302; EC 2.7.11.1]
115866971: serum/glucocorticoid-regulated kinase 1 [K13302; EC 2.7.11.1]
SGK2 (115845486): serum/glucocorticoid-regulated kinase 2 [K13303; EC 2.7.11.1]
SGK3 (115854961): serum/glucocorticoid-regulated kinase 3 [K13304; EC 2.7.11.1]
IGF2 (115840382): (RefSeq) insulin-like growth factor II isoform X1 [K13769]
IRS1 (115839880): insulin receptor substrate 1 [K16172]
YWHAB (115845541): 14-3-3 protein beta/theta/zeta [K16197]
YWHAQ (115846044): 14-3-3 protein beta/theta/zeta [K16197]
YWHAZ (115856610): 14-3-3 protein beta/theta/zeta [K16197]
YWHAH (115855508): 14-3-3 protein eta [K16198]
YWHAG (115861328): 14-3-3 protein gamma [K16198]
RBL2 (115840292): retinoblastoma-like protein 2 [K16332]
CRTC2 (115844565): CREB-regulated transcription coactivator 2 [K16333]
THEM4 (115847025): acyl-coenzyme A thioesterase THEM4 [K16339; EC 3.1.2.2]
PHLPP2 (115856852): PH domain and leucine-rich repeat-containing protein phosphatase [K16340; EC 3.1.3.16]
PHLPP1 (115859312): PH domain and leucine-rich repeat-containing protein phosphatase [K16340; EC 3.1.3.16]
BCL2L11 (115850040): Bcl-2-like protein 11 [K16341]
MTCP1 (115849213): protein p13 MTCP-1 [K16837]
THBS1 (115845220): (RefSeq) thrombospondin-1 [K16857]
VEGFB (115840591): vascular endothelial growth factor B [K16858]
PGF (115839713): placenta growth factor [K16859]
PDGFB (115852784): (RefSeq) platelet-derived growth factor subunit B isoform X1 [K17386]
FGF1 (115844196): (RefSeq) fibroblast growth factor 1 isoform X1 [K18496]
FGF2 (115857144): (RefSeq) fibroblast growth factor 2 isoform X2 [K18497]
COL2A1 (115841282): (RefSeq) collagen alpha-1(II) chain [K19719]
PIK3CG (115840901): (RefSeq) phosphatidylinositol 4,5-bisphosphate 3-kinase catalytic subunit gamma isoform isoform X1 [K21289; EC 2.7.1.153]
PIK3R5 (115855832): (RefSeq) phosphoinositide 3-kinase regulatory subunit 5 isoform X1 [K21290]
PIK3R6 (115855833): (RefSeq) phosphoinositide 3-kinase regulatory subunit 6 isoform X1 [K21290]
FGF23 (115841067): (RefSeq) fibroblast growth factor 23 [K22428]
FGF21 (115862197): (RefSeq) fibroblast growth factor 21 [K22429]
PKN2 (115858335): serine/threonine-protein kinase N2 [K23691; EC 2.7.11.13]
NRTN (115865079): neurturin [K25414]
ARTN (115866824): artemin [K25415]
PSPN (115865096): persephin [K25416]
